UMP biosynthesis via de novo pathway in Idiomarina xiamenensis 10-D-4

Class: Pyrimidine metabolism. Proteins placed by automatic annotation (unreviewed entries).

Sub-pathway: (S)-dihydroorotate from bicarbonate
Step 1 of 3: carbamoyl-phosphate synthase (glutamine-hydrolyzing) (EC 6.3.5.5); glutaminase (EC 3.5.1.2). Genes: carA (A10D4_06571, K2KMW1)
  hydrogencarbonate + L-glutamine + 2 ATP + H2O = carbamoyl phosphate + L-glutamate + 2 ADP + phosphate + 2 H(+) [RHEA:18633]
  L-glutamine + H2O = L-glutamate + NH4(+) [RHEA:15889]
Step 1 of 3: carbamoyl-phosphate synthase (glutamine-hydrolyzing) (EC 6.3.5.5); carbamoyl-phosphate synthase (ammonia) (EC 6.3.4.16). Genes: carB (A10D4_06566, K2K7X2)
  hydrogencarbonate + L-glutamine + 2 ATP + H2O = carbamoyl phosphate + L-glutamate + 2 ADP + phosphate + 2 H(+) [RHEA:18633]
  hydrogencarbonate + NH4(+) + 2 ATP = carbamoyl phosphate + 2 ADP + phosphate + 2 H(+) [RHEA:18029]
Step 2 of 3: aspartate carbamoyltransferase (EC 2.1.3.2). Genes: A10D4_00165 (K2KHI7)
  carbamoyl phosphate + L-aspartate = N-carbamoyl-L-aspartate + phosphate + H(+) [RHEA:20013]
Step 3 of 3: dihydroorotase (EC 3.5.2.3). Genes: pyrC (A10D4_03685, K2L6J7)
  (S)-dihydroorotate + H2O = N-carbamoyl-L-aspartate + H(+) [RHEA:24296]

Sub-pathway: orotate from (S)-dihydroorotate (quinone route)
Step 1 of 1: dihydroorotate dehydrogenase (quinone) (EC 1.3.5.2). Genes: pyrD (A10D4_02257, K2KK35)
  (S)-dihydroorotate + a quinone = orotate + a quinol [RHEA:30187]

Sub-pathway: UMP from orotate
Step 1 of 2: orotate phosphoribosyltransferase (EC 2.4.2.10). Genes: pyrE (A10D4_11129, K2JC94)
  orotidine 5'-phosphate + diphosphate = orotate + 5-phospho-alpha-D-ribose 1-diphosphate [RHEA:10380]
Step 2 of 2: orotidine-5'-phosphate decarboxylase (EC 4.1.1.23). Genes: pyrF (A10D4_01812, K2KG00)
  orotidine 5'-phosphate + H(+) = UMP + CO2 [RHEA:11596]

Not placed at a step:
Other members. Genes: A10D4_08914 (K2K5Q8)
